A KEGG organism pathway
Organism: Bifidobacterium dentium Bd1 (Prokaryotes > Bacteria > Actinomycetota > Bifidobacterium)
Genes are placed on KEGG's reference pathway by orthology. The organism may not use every step.

Genes:
* BDP_0402: 5-formyltetrahydrofolate cyclo-ligase [K01934; EC 6.3.3.2]
* dfrA (BDP_0528): dfrA Dihydrofolate reductase [K00287; EC 1.5.1.3]
* BDP_1264: Glycine/serine hydroxymethyltransferase [K00600; EC 2.1.2.1]
* thyA (BDP_0527): thyA Thymidylate synthase [K00560; EC 2.1.1.45]

This pathway is Folate transport and metabolism - Bifidobacterium dentium Bd1.
KEGG pathway bde04981
Class: Organismal Systems > Digestive system
